# RNA processing > spliceosome-mediated pre-mRNA splicing > spliceosome disassembly

Organism: Solanum tuberosum
Source: MapMan bin assignment (Mercator4 v7, UniTato)

RNA processing > spliceosome-mediated pre-mRNA splicing > spliceosome disassembly > RNA helicase *(Prp22) (1):
Sotub09g007660

RNA processing > spliceosome-mediated pre-mRNA splicing > spliceosome disassembly > RNA helicase *(Prp16) (2):
- Soltu.DM.12G005490
- Soltu.DM.10G030350

RNA processing > spliceosome-mediated pre-mRNA splicing > spliceosome disassembly > ILS spliceosome disassembly complex (3):
Soltu.DM.01G025120, Soltu.DM.05G002560, Soltu.DM.10G001130

RNA processing > spliceosome-mediated pre-mRNA splicing > spliceosome disassembly > lariat intronic RNA degradation (3):
Soltu.DM.04G031020, Soltu.DM.07G006530, Soltu.DM.12G006590

Identifier: 15.1.4
Parent bin: RNA processing > spliceosome-mediated pre-mRNA splicing
Child terms with annotated genes: RNA processing > spliceosome-mediated pre-mRNA splicing > spliceosome disassembly > RNA helicase *(Prp22) (1); RNA processing > spliceosome-mediated pre-mRNA splicing > spliceosome disassembly > RNA helicase *(Prp16) (2); RNA processing > spliceosome-mediated pre-mRNA splicing > spliceosome disassembly > ILS spliceosome disassembly complex (3); RNA processing > spliceosome-mediated pre-mRNA splicing > spliceosome disassembly > lariat intronic RNA degradation (3)
